Organism: Limosilactobacillus equigenerosi DSM 18793 = JCM 14505. Proteins placed by automatic annotation (unreviewed entries).

Sub-pathway: (S)-dihydroorotate from bicarbonate
Step 1 of 3: carbamoyl-phosphate synthase (glutamine-hydrolyzing) (EC 6.3.5.5); glutaminase (EC 3.5.1.2). Genes: carA (FC21_GL001460, A0A0R1UMA2)
  hydrogencarbonate + L-glutamine + 2 ATP + H2O = carbamoyl phosphate + L-glutamate + 2 ADP + phosphate + 2 H(+) [RHEA:18633]
  L-glutamine + H2O = L-glutamate + NH4(+) [RHEA:15889]
Step 1 of 3: carbamoyl-phosphate synthase (glutamine-hydrolyzing) (EC 6.3.5.5); carbamoyl-phosphate synthase (ammonia) (EC 6.3.4.16). Genes: carB (FC21_GL001459, A0A0R1URB7)
  hydrogencarbonate + L-glutamine + 2 ATP + H2O = carbamoyl phosphate + L-glutamate + 2 ADP + phosphate + 2 H(+) [RHEA:18633]
  hydrogencarbonate + NH4(+) + 2 ATP = carbamoyl phosphate + 2 ADP + phosphate + 2 H(+) [RHEA:18029]
Step 2 of 3: aspartate carbamoyltransferase (EC 2.1.3.2). Genes: pyrB (FC21_GL001462, A0A0R1UKY6)
  carbamoyl phosphate + L-aspartate = N-carbamoyl-L-aspartate + phosphate + H(+) [RHEA:20013]
Step 3 of 3: dihydroorotase (EC 3.5.2.3). Genes: pyrC (FC21_GL001461, A0A0R1USR6)
  (S)-dihydroorotate + H2O = N-carbamoyl-L-aspartate + H(+) [RHEA:24296]

Sub-pathway: UMP from orotate
Step 1 of 2: orotate phosphoribosyltransferase (EC 2.4.2.10). Genes: pyrE (FC21_GL001456, A0A0R1UKX5)
  orotidine 5'-phosphate + diphosphate = orotate + 5-phospho-alpha-D-ribose 1-diphosphate [RHEA:10380]
Step 2 of 2: orotidine-5'-phosphate decarboxylase (EC 4.1.1.23). Genes: pyrF (FC21_GL001457, A0A0R1UKZ6)
  orotidine 5'-phosphate + H(+) = UMP + CO2 [RHEA:11596]

Not placed at a step:
Member: dihydroorotate oxidase (fumarate) (EC 1.3.98.1). Genes: pyrD (FC21_GL001458, A0A0R1USM7)
  (S)-dihydroorotate + fumarate = orotate + succinate [RHEA:30059]
  (S)-dihydroorotate + A = orotate + AH2 [RHEA:18073]

Pathway: UMP biosynthesis via de novo pathway (pyrimidine metabolism) in Limosilactobacillus equigenerosi DSM 18793 = JCM 14505.
